Basal transcription factors - Moniliophthora roreri
KEGG pathway mrr03022
Organism: Moniliophthora roreri (Eukaryotes > Fungi > Basidiomycetes > Agaricomycetes)
Projected from a reference pathway through KEGG orthologs, so not all of it need apply to this organism.
Class: Genetic Information Processing > Transcription

## Genes
* Moror_2893: general rna polymerase ii transcription factor [K03122]
* Moror_7990: transcription initiation factor iia gamma chain [K03123]
* Moror_13865: transcription initiation factor iib [K03124]
* Moror_8271: tata-box binding protein [K03120]
* Moror_409: transcription initiation factor tfiid 111 kda subunit [K23358; EC 2.3.1.48]
* Moror_7192: tata-binding protein associated factor taf2 [K03128]
* Moror_11851: transcription initiation factor tfiid 55 kda subunit [K03132]
* Moror_6927: transcription initiation factor tfiid subunit 10 [K03134]
* Moror_17178: tfiid and saga subunit [K03130]
* Moror_13867: transcription initiation factor tfiid subunit 12 [K03126]
* Moror_2738: transcription initiation factor tfiid complex 60 kda subunit [K03131]
* Moror_17554: transcription initiation factor tfiid subunit 9 [K03133]
* Moror_3854: hypothetical protein [K03135]
* Moror_6587: transcription initiation factor tfiid subunit 13 [K03127]
* Moror_4501: transcription initiation factor tfiie alpha subunit [K03136]
* Moror_1406: transcription initiation factor iie subunit beta [K03137]
* Moror_7351: transcription initiation factor iif subunit alpha [K03138]
* Moror_8362: transcription initiation factor iif subunit beta [K03139; EC 5.6.2.-]
* Moror_6780: transcription factor tfiih complex subunit tfb1 [K03141]
* Moror_6314: rna polymerase ii transcription factor [K03142]
* Moror_6800: rna polymerase ii transcription factor b subunit 4 [K03143]
* Moror_975: transcription factor tfiih complex subunit tfb2 [K03144]
* Moror_9751: dna helicase [K10843; EC 5.6.2.4]
* Moror_6539: dna repair helicase rad3 [K10844; EC 5.6.2.3]
* Moror_17369: cmgc cdk cdk7 protein kinase [K02202; EC 2.7.11.22, 2.7.11.23]
* Moror_14917: transcription repair factor tfiih subunit tfb3 [K10842]
* Moror_90: cyclin-dependent protein kinase regulator [K06634]
